Target: Clec2l
Organism: Mus musculus (translated from human by orthology)
Evidence: text mining, prediction, high-throughput screens or automatic expansion of pathway diagrams; not curated as such by hand
Identifier: P0C7M9
Protein name: C-type lectin domain family 2 member L

Text-mined or predicted regulation:
1. Transcription factors without a cited paper, each regulates transcription of Clec2l: Cebpa, Ctcf, Egr1, Fos [PAZAR, DoRothEA confidence D]